One subsystem of Roseitalea-porphyridii (paromita98/RECONSTRUCTION-OF-GENOME-SCALE-METABOLIC-MODEL), a genome-scale metabolic model of Roseitalea porphyridii: 4 reactions and 10 genes.

1. ATP phosphohydrolase (protein-secreting), EC 7.1.2.2, 3.6.3.14
   H2O + ATP -> Phosphate + H+ + ADP  (cytosol)
   Genes: NZ_CP036532_1_3359788_3361308 or NZ_CP036532_1_3384736_3383213 or NZ_CP036532_1_2027939_2026866 or NZ_CP036532_1_2214343_2213303 or NZ_CP036532_1_268346_266868 or NZ_CP036532_1_2923051_2921999 or NZ_CP036532_1_2980533_2982134 or NZ_CP036532_1_407909_407160 or NZ_CP036532_1_642434_641370

2. UDP-N-acetyl-D-glucosamine 2-epimerase, EC 5.1.3.14
   H2O + UDP-N-acetylglucosamine -> UDP + N-Acetyl-D-mannosamine  (cytosol)
   Genes: NZ_CP036532_1_1910321_1911439

3. UDP-N-acetyl-D-glucosamine 2-epimerase, EC 5.1.3.14
   UDP-N-acetylglucosamine <-> UDP-N-acetyl-D-mannosamine  (cytosol)
   Genes: NZ_CP036532_1_1910321_1911439

4. N-acetyl-D-mannosamine N-acetylmannosaminohydrolase, EC 5.1.3.14
   H2O + UDP-N-acetyl-D-mannosamine -> UDP + N-Acetyl-D-mannosamine  (cytosol)
   Genes: NZ_CP036532_1_1910321_1911439

Genes: NZ_CP036532_1_3359788_3361308, NZ_CP036532_1_3384736_3383213, NZ_CP036532_1_2027939_2026866, NZ_CP036532_1_2214343_2213303, NZ_CP036532_1_268346_266868, NZ_CP036532_1_2923051_2921999, NZ_CP036532_1_2980533_2982134, NZ_CP036532_1_407909_407160, NZ_CP036532_1_642434_641370, NZ_CP036532_1_1910321_1911439

Subsystem: poly(ribitol phosphate) wall teichoic acid biosynthesis II (S. aureus)